Peptidoglycan biosynthesis in Acetobacter pomorum

Class: Cell wall biogenesis. Proteins placed by automatic annotation (unreviewed entries).

Member: D-alanine--D-alanine ligase (EC 6.3.2.4). Genes: ddl (CSR02_01805, A0A2G4RFJ9)
  2 D-alanine + ATP = D-alanyl-D-alanine + ADP + phosphate + H(+) [RHEA:11224]
Member: UDP-N-acetylmuramate dehydrogenase (EC 1.3.1.98). Genes: murB (CSR02_01810, A0A2G4RFG0)
  UDP-N-acetyl-alpha-D-muramate + NADP(+) = UDP-N-acetyl-3-O-(1-carboxyvinyl)-alpha-D-glucosamine + NADPH + H(+) [RHEA:12248]
Member: glutamate racemase (EC 5.1.1.3). Genes: murI (CSR02_11195, A0A2G4RAH0)
  L-glutamate = D-glutamate [RHEA:12813]
Member: UDP-N-acetylmuramoyl-L-alanine--D-glutamate ligase (EC 6.3.2.9). Genes: murD (CSR02_01830, A0A2G4RFH2)
  UDP-N-acetyl-alpha-D-muramoyl-L-alanine + D-glutamate + ATP = UDP-N-acetyl-alpha-D-muramoyl-L-alanyl-D-glutamate + ADP + phosphate + H(+) [RHEA:16429]
Member: UDP-N-acetylglucosamine 1-carboxyvinyltransferase (EC 2.5.1.7). Genes: murA (CSR02_00955, A0A2G4RG49)
  phosphoenolpyruvate + UDP-N-acetyl-alpha-D-glucosamine = UDP-N-acetyl-3-O-(1-carboxyvinyl)-alpha-D-glucosamine + phosphate [RHEA:18681]
Member: UDP-N-acetylmuramate--L-alanine ligase (EC 6.3.2.8). Genes: murC (CSR02_01815, A0A2G4RFN9)
  UDP-N-acetyl-alpha-D-muramate + L-alanine + ATP = UDP-N-acetyl-alpha-D-muramoyl-L-alanine + ADP + phosphate + H(+) [RHEA:23372]
Member: UDP-N-acetylmuramoyl-L-alanyl-D-glutamate--2,6-diaminopimelate ligase (EC 6.3.2.13). Genes: murE (CSR02_01845, A0A2G4RFH3)
  UDP-N-acetyl-alpha-D-muramoyl-L-alanyl-D-glutamate + meso-2,6-diaminopimelate + ATP = UDP-N-acetyl-alpha-D-muramoyl-L-alanyl-gamma-D-glutamyl-meso-2,6-diaminopimelate + ADP + phosphate + H(+) [RHEA:23676]
Member: peptidoglycan glycosyltransferase (EC 2.4.99.28). Genes: CSR02_15310 (A0A2G4R7Y2), mrdB (CSR02_05095, A0A2G4RDP3)
  [GlcNAc-(1->4)-Mur2Ac(oyl-L-Ala-gamma-D-Glu-L-Lys-D-Ala-D-Ala)](n)-di-trans,octa-cis-undecaprenyl diphosphate + beta-D-GlcNAc-(1->4)-Mur2Ac(oyl-L-Ala-gamma-D-Glu-L-Lys-D-Ala-D-Ala)-di-trans,octa-cis-undecaprenyl diphosphate = [GlcNAc-(1->4)-Mur2Ac(oyl-L-Ala-gamma-D-Glu-L-Lys-D-Ala-D-Ala)](n+1)-di-trans,octa-cis-undecaprenyl diphosphate + di-trans,octa-cis-undecaprenyl diphosphate + H(+) [RHEA:23708]
Member: UDP-N-acetylmuramoyl-tripeptide--D-alanyl-D-alanine ligase (EC 6.3.2.10). Genes: murF (CSR02_01840, A0A2G4RHW0)
  D-alanyl-D-alanine + UDP-N-acetyl-alpha-D-muramoyl-L-alanyl-gamma-D-glutamyl-meso-2,6-diaminopimelate + ATP = UDP-N-acetyl-alpha-D-muramoyl-L-alanyl-gamma-D-glutamyl-meso-2,6-diaminopimeloyl-D-alanyl-D-alanine + ADP + phosphate + H(+) [RHEA:28374]
Member: phospho-N-acetylmuramoyl-pentapeptide-transferase (EC 2.7.8.13). Genes: mraY (CSR02_01835, A0A2G4RFI5)
  UDP-N-acetyl-alpha-D-muramoyl-L-alanyl-gamma-D-glutamyl-meso-2,6-diaminopimeloyl-D-alanyl-D-alanine + di-trans,octa-cis-undecaprenyl phosphate = di-trans,octa-cis-undecaprenyl diphospho-N-acetyl-alpha-D-muramoyl-L-alanyl-D-glutamyl-meso-2,6-diaminopimeloyl-D-alanyl-D-alanine + UMP [RHEA:28386]
Member: undecaprenyldiphospho-muramoylpentapeptide beta-N-acetylglucosaminyltransferase (EC 2.4.1.227). Genes: murG (CSR02_01820, A0A2G4RFF1)
  di-trans,octa-cis-undecaprenyl diphospho-N-acetyl-alpha-D-muramoyl-L-alanyl-D-glutamyl-meso-2,6-diaminopimeloyl-D-alanyl-D-alanine + UDP-N-acetyl-alpha-D-glucosamine = di-trans,octa-cis-undecaprenyl diphospho-[N-acetyl-alpha-D-glucosaminyl-(1->4)]-N-acetyl-alpha-D-muramoyl-L-alanyl-D-glutamyl-meso-2,6-diaminopimeloyl-D-alanyl-D-alanine + UDP + H(+) [RHEA:31227]
Other members. Genes: CSR02_11590 (A0A2G4RAM2), mviN (CSR02_08220, A0A2G4RC45)
